IMP biosynthesis via salvage pathway in Flavisolibacter tropicus

Class: Purine metabolism. Proteins placed by automatic annotation (unreviewed entries).

Sub-pathway: IMP from hypoxanthine
Step 1 of 1: hypoxanthine phosphoribosyltransferase (EC 2.4.2.8). Genes: SY85_09615 (A0A172TUR9)
  GMP + diphosphate = guanine + 5-phospho-alpha-D-ribose 1-diphosphate [RHEA:25424]
  IMP + diphosphate = hypoxanthine + 5-phospho-alpha-D-ribose 1-diphosphate [RHEA:17973]
